Organism: Promethearchaeota archaeon bin132, genome GCA_020343655.1 (Asgardarchaeota); 4 of 11 orthologous groups of one pathway present.

- Gdh, Glucose 1-dehydrogenase (COG1063; EC 1.1.1.47): JSV23_03805 (UCD02149.1, 349 aa), JSV23_09790 (UCD01159.1, 427 aa), JSV23_09795 (UCD01160.1, 417 aa)
- Gnl, Gluconolactonase (COG3386; EC 3.1.1.17): JSV23_09995 (UCD01199.1, 276 aa)
- GntF, Gluconate kinase (COG1070; EC 2.7.1.12): JSV23_05275 (UCD02423.1, 520 aa), JSV23_05525 (UCD02470.1, 505 aa), JSV23_05595 (UCD02484.1, 540 aa), JSV23_10485 (UCD01291.1, 501 aa)
- GckA, Glycerate 2-kinase (COG2379; EC 2.7.1.165): JSV23_01170 (UCD01665.1, 473 aa)
Not found in this genome: Gld (COG2303), GntK (COG3265), Gad (COG4948), CutA (COG1529), CutB (COG1319), CutC (COG2080), GarK (COG1929)

Pathway or system: Non-phosphorylated Entner-Doudoroff pathway.
